Organism: Epilithonimonas zeae. Proteins placed by automatic annotation (unreviewed entries).

Member: tRNA-guanosine(34) preQ1 transglycosylase (EC 2.4.2.29). Genes: tgt (SAMN05444409_2955, A0A1N6ISQ4)
  7-aminomethyl-7-carbaguanine + guanosine(34) in tRNA = 7-aminomethyl-7-carbaguanosine(34) in tRNA + guanine [RHEA:24104]
Member: S-adenosylmethionine:tRNA ribosyltransferase-isomerase (EC 2.4.99.17). Genes: queA (SAMN05444409_0990, A0A1N6F1J2)
  7-aminomethyl-7-carbaguanosine(34) in tRNA + S-adenosyl-L-methionine = epoxyqueuosine(34) in tRNA + adenine + L-methionine + 2 H(+) [RHEA:32155]
Member: epoxyqueuosine reductase (EC 1.17.99.6). Genes: queG (SAMN05444409_0771, A0A1N6EPT6)
  epoxyqueuosine(34) in tRNA + AH2 = queuosine(34) in tRNA + A + H2O [RHEA:32159]

Pathway: tRNA-queuosine biosynthesis (trna modification) in Epilithonimonas zeae.
